L-lysine degradation via saccharopine pathway in Esox lucius

Class: Amino-acid degradation. Proteins placed by automatic annotation (unreviewed entries).

Sub-pathway: glutaryl-CoA from L-lysine
Step 1 of 6: saccharopine dehydrogenase (NADP(+), L-lysine-forming) (EC 1.5.1.8); saccharopine dehydrogenase (NAD(+), L-glutamate-forming) (EC 1.5.1.9). Genes: ENSELUG00000005758.3 (A0A3P8XJ67)
  L-saccharopine + NADP(+) + H2O = L-lysine + 2-oxoglutarate + NADPH + H(+) [RHEA:19373]
  L-saccharopine + NAD(+) + H2O = (S)-2-amino-6-oxohexanoate + L-glutamate + NADH + H(+) [RHEA:24520]

Not placed at a step:
Other members. Genes: ENSELUG00000005758.3 (A0A3P8XLN4), DLST (A0A3P8XNC7)
